EMBL GEMs Streptomyces griseoruber NRRL B 1818: Pyruvate metabolism
Organism: Streptomyces griseoruber NRRL B 1818
15 reactions and 22 genes.
The model file names no subsystems; reactions are grouped by the subsystem or pathway that their identifiers have in BiGG, VMH, KEGG or MetaCyc, so a group may be only a fragment of its pathway.

1. Acetate kinase, EC 2.7.2.15
   Acetate + ATP <-> Acetyl phosphate + ADP  (cytosol)
   Genes: WP_055634599.1

2. Phosphotransacetylase, EC 2.3.1.8
   Acetyl-CoA + Phosphate <-> Acetyl phosphate + CoA  (cytosol)
   Genes: WP_055634600.1

3. Acetyl-CoA synthetase, EC 6.2.1.1
   Acetate + ATP + CoA -> Acetyl-CoA + AMP + Diphosphate  (cytosol)
   Genes: WP_055634496.1 or WP_055635962.1 or WP_055638027.1 or WP_055638419.1 or (WP_055635204.1 and WP_055638027.1)

4. Acetaldehyde dehydrogenase (acetylating), EC 1.2.1.10
   Acetaldehyde + CoA + NAD+ <-> Acetyl-CoA + H+ + NADH  (cytosol)
   Genes: WP_055633530.1

5. Aldose reductase (acetol)
   Acetol + H+ + NADPH -> (S)-Propane-1,2-diol + NADP+  (cytosol)

6. Lactate racemase, EC 5.1.2.1
   L-Lactate <-> D-Lactate  (cytosol)

7. D-Lactaldehyde NAD+ oxidoreductase (glutathione-formylating)
   Reduced glutathione + D-Lactaldehyde + NAD+ <-> H+ + (R)-S-Lactoylglutathione + NADH  (cytosol)
   Genes: WP_055634837.1 or WP_055636572.1 or WP_055638753.1

8. L LACD
   L-Lactate + 2 Ferricytochrome c -> Pyruvate + 2 Ferrocytochrome c C42H53FeN8O6S2  (cytosol)
   Genes: WP_055637874.1

9. Pyruvate formate lyase, EC 2.3.1.54
   CoA + Pyruvate -> Acetyl-CoA + Formate  (cytosol)
   Genes: WP_055635112.1 or (WP_055635112.1 and WP_055635114.1)

10. Pyruvate flavodoxin oxidoreductase, EC 1.2.7.-, 1.2.7.1
   CoA + H+ + Pyruvate + Flavodoxin (oxidized) - obsolete -> Acetyl-CoA + CO2 + Flavodoxin (reduced) - obsolete  (cytosol)
   Genes: WP_055632531.1 and WP_055636551.1

11. Pyruvate synthase
   CoA + 2 Flavodoxin semi oxidized + Pyruvate -> Acetyl-CoA + CO2 + 2 Flavodoxin reduced + H+  (cytosol)

12. Pyruvate decarboxylase, EC 4.1.1.1
   H+ + Pyruvate -> Acetaldehyde + CO2  (cytosol)
   Genes: WP_055632758.1

13. Alcohol dehydrogenase  reverse rxn  acetaldehyde   ethanol, EC 1.1.1.71
   Acetaldehyde + H+ + NADH -> Ethanol + NAD+  (cytosol)
   Genes: WP_055631493.1 or WP_055633538.1 or WP_055636073.1

14. Alcohol dehydrogenase (ethanol), EC 1.1.1.71
   Ethanol + NAD+ <-> Acetaldehyde + H+ + NADH  (cytosol)
   Genes: WP_055631493.1 or WP_055632524.1 or WP_055633538.1 or WP_055634837.1 or WP_055636073.1 or WP_055636572.1

15. Oxaloacetate decarboxylase, EC 4.1.1.3
   H+ + Oxaloacetate -> CO2 + Pyruvate  (cytosol)
   Genes: WP_055633659.1

Genes: WP_055633530.1, WP_055634599.1, WP_055634496.1, WP_055635962.1, WP_055638027.1, WP_055638419.1, WP_055635204.1, WP_055631493.1, WP_055633538.1, WP_055636073.1, WP_055632524.1, WP_055634837.1, WP_055636572.1, WP_055638753.1, WP_055637874.1, WP_055633659.1, WP_055635112.1, WP_055635114.1, WP_055632531.1, WP_055636551.1, WP_055634600.1, WP_055632758.1